# Chromatin organisation > DNA methylation > cytosine methylation reader activities

Organism: Cucumis sativus L.
Source: MapMan bin assignment (PLAZA 5.0)

Chromatin organisation > DNA methylation > cytosine methylation reader activities > methylation reader (MBD1-4/12) (2):
CsaV3_2G009010, CsaV3_7G028470

Chromatin organisation > DNA methylation > cytosine methylation reader activities > methylation reader (MBD5-6) (1):
CsaV3_1G034280

Chromatin organisation > DNA methylation > cytosine methylation reader activities > methylation reader (MBD10-11) (5):
CsaV3_1G030350, CsaV3_2G002970, CsaV3_4G001590, CsaV3_7G032420, CsaV3_UNG086680

Identifier: 12.5.4
Parent bin: Chromatin organisation > DNA methylation
Child terms with annotated genes: Chromatin organisation > DNA methylation > cytosine methylation reader activities > methylation reader (MBD1-4/12) (2); Chromatin organisation > DNA methylation > cytosine methylation reader activities > methylation reader (MBD5-6) (1); Chromatin organisation > DNA methylation > cytosine methylation reader activities > methylation reader (MBD10-11) (5)
